Glycine biosynthesis in Algoriphagus machipongonensis

Class: Amino-acid biosynthesis. Proteins placed by automatic annotation (unreviewed entries).

Sub-pathway: glycine from L-serine
Step 1 of 1: glycine hydroxymethyltransferase (EC 2.1.2.1). Genes: glyA (ALPR1_00415, A3HU36)
  (6R)-5,10-methylene-5,6,7,8-tetrahydrofolate + glycine + H2O = (6S)-5,6,7,8-tetrahydrofolate + L-serine [RHEA:15481]
